# Amino acid metabolism > biosynthesis > pyruvate family > alanine

Organism: Tarenaya hassleriana
Source: MapMan bin assignment (PLAZA 5.0)

Amino acid metabolism > biosynthesis > pyruvate family > alanine > alanine aminotransferase (1):
THA.LOC104812273

Identifier: 4.1.3.1
Parent bin: Amino acid metabolism > biosynthesis > pyruvate family
Child terms with annotated genes: Amino acid metabolism > biosynthesis > pyruvate family > alanine > alanine aminotransferase (1)
